D-xylose degradation I in Paragemmobacter aquarius
Subsystem of Gemmobacter-aquarius (paromita98/RECONSTRUCTION-OF-GENOME-SCALE-METABOLIC-MODEL), a genome-scale metabolic model of Paragemmobacter aquarius. It holds 7 reactions and 3 genes.

1. D-glucose aldose-ketose-isomerase, EC 5.3.1.5
   D-Glucose <-> D-Fructose  (cytosol)
   Genes: NZ_CP028918_1_3654929_3656224

2. D-glucose aldose-ketose-isomerase, EC 5.3.1.5
   beta-D-Glucose <-> D-Fructose  (cytosol)
   Genes: NZ_CP028918_1_3654929_3656224

3. alpha-D-Glucose aldose-ketose-isomerase, EC 5.3.1.5
   ALPHA-D-GLUCOSE <-> D-Fructose  (cytosol)
   Genes: NZ_CP028918_1_3654929_3656224

4. D-xylose aldose-ketose-isomerase, EC 5.3.1.5
   Xylose <-> D-Lyxulose  (cytosol)
   Genes: NZ_CP028918_1_3654929_3656224

5. ATP:D-xylulose 5-phosphotransferase, EC 2.7.1.17
   ATP + D-Lyxulose -> H+ + ADP + D-Xylulose5-phosphate  (cytosol)
   Genes: NZ_CP028918_1_2520384_2519137 or NZ_CP028918_1_3653475_3654734

6. D-xylose aldose-ketose-isomerase, EC 5.3.1.5
   alpha-D-Xylose <-> D-Lyxulose  (cytosol)
   Genes: NZ_CP028918_1_3654929_3656224

7. D-xylose aldose-ketose-isomerase, EC 5.3.1.5
   beta-D-Xylose <-> D-Lyxulose  (cytosol)
   Genes: NZ_CP028918_1_3654929_3656224